Glycolysis in Acetobacter pasteurianus IFO 3283-01

Genome GCF_000010825.1 (Alphaproteobacteria); 9 of 18 orthologous groups present.

- Pgi, Glucose-6-phosphate isomerase (COG0166; EC 5.3.1.9): APA01_RS11745 (WP_014457449.1, 951 aa)
- RbsK, 6-phosphofructokinase, ribokinase family (COG0524; EC 2.7.1.11): APA01_RS00630 (WP_004449185.1, 332 aa)
- FbaB, Fructose bisphosphate aldolase, class IA (COG1830; EC 4.1.2.13): APA01_RS01310 (WP_003624754.1, 304 aa)
- TpiA, Triosephosphate isomerase (COG0149; EC 5.3.1.1): APA01_RS06190 (WP_012812904.1, 246 aa)
- GapA, Glyceraldehyde-3-phosphate dehydrogenase (COG0057; EC 1.2.1.12): APA01_RS00190 (WP_003624920.1, 340 aa)
- Pgk, 3-phosphoglycerate kinase (COG0126; EC 2.7.2.3): APA01_RS00185 (WP_003629435.1, 407 aa)
- GpmI, Phosphoglycerate mutase, BPG-independent (COG0696; EC 5.4.2.12): APA01_RS04975 (WP_012812783.1, 512 aa)
- Eno, Enolase (COG0148; EC 4.2.1.11): APA01_RS05545 (WP_012812840.1, 426 aa)
- PykF, Pyruvate kinase (COG0469; EC 2.7.1.40): APA01_RS03120 (WP_003622475.1, 486 aa)
Not found in this genome: Glk (COG0837), Hxk (COG5026), OxdD (COG2140), PfkA (COG0205), Pfk2 (COG4809), Fba (COG0191), Fba1 (COG3588), GpmA (COG0588), ApgM (COG3635)
